Thymidylate biosynthesis in Gemmatimonas aurantiaca T-27

Genome GCF_000010305.1 (Other_Bacteria); 3 of 7 orthologous groups present.

- Dcd, dCTP deaminase (COG0717; EC 3.5.4.13): GAU_RS08530 (WP_012683152.1, 184 aa)
- ThyX, Thymidylate synthase, FAD-dependent (COG1351; EC 2.1.1.148): GAU_RS02335 (WP_012681948.1, 255 aa)
- Tmk, Thymidylate kinase (COG0125; EC 2.7.4.9): GAU_RS06050 (WP_052574268.1, 245 aa)
Not found in this genome: NrdD (COG1328), Dut (COG0756), Dut2 (COG4508), ThyA (COG0207)
